Pathway: Folate biosynthesis - Curtobacterium citreum
KEGG pathway ccit00790
Organism: Curtobacterium citreum (Prokaryotes > Bacteria > Actinomycetota > Curtobacterium)
Derived from the reference map by orthology, which does not show that the pathway is active here.
Class: Metabolism > Metabolism of cofactors and vitamins

Tetrahydrofolate biosynthesis, GTP => THF (module M00126, partly present)
1. GTP => Formamidopyrimidine nucleoside triphosphate. GTP + H2O <=> Formamidopyrimidine nucleoside triphosphate (R00428, EC 3.5.4.16). Catalysed by GTP cyclohydrolase IA: folE (QPK07_15945).
2. Formamidopyrimidine nucleoside triphosphate => 2,5-Diaminopyrimidine nucleoside triphosphate. Formamidopyrimidine nucleoside triphosphate + H2O <=> 2,5-Diaminopyrimidine nucleoside triphosphate + Formate (R05046, EC 3.5.4.16). Catalysed by GTP cyclohydrolase IA: folE.
3. 2,5-Diaminopyrimidine nucleoside triphosphate <=> 2,5-Diamino-6-(5'-triphosphoryl-3',4'-trihydroxy-2'-oxopentyl)-amino-4-oxopyrimidine (R05048, EC 3.5.4.16). Catalysed by GTP cyclohydrolase IA: folE.
4. 2,5-Diamino-6-(5'-triphosphoryl-3',4'-trihydroxy-2'-oxopentyl)-amino-4-oxopyrimidine => 7,8-Dihydroneopterin 3'-triphosphate. 7,8-Dihydroneopterin 3'-triphosphate + H2O <=> 2,5-Diamino-6-(5'-triphosphoryl-3',4'-trihydroxy-2'-oxopentyl)-amino-4-oxopyrimidine (R04639, EC 3.5.4.16). Catalysed by GTP cyclohydrolase IA: folE.
5. 7,8-Dihydroneopterin 3'-triphosphate => Dihydroneopterin phosphate. Reaction R04638. No gene is listed for this step.
6. Dihydroneopterin phosphate => 7,8-Dihydroneopterin. Reaction R04621. No gene is listed for this step.
7. 7,8-Dihydroneopterin => 6-(Hydroxymethyl)-7,8-dihydropterin. 7,8-Dihydroneopterin <=> Glycolaldehyde + 6-(Hydroxymethyl)-7,8-dihydropterin (R03504, EC 4.1.2.25). Catalysed by 7,8-dihydroneopterin aldolase/epimerase/oxygenase: folB (QPK07_00640).
8. 6-(Hydroxymethyl)-7,8-dihydropterin => 6-Hydroxymethyl-7,8-dihydropterin diphosphate. ATP + 6-(Hydroxymethyl)-7,8-dihydropterin <=> AMP + 6-Hydroxymethyl-7,8-dihydropterin diphosphate (R03503, EC 2.7.6.3). Catalysed by 2-amino-4-hydroxy-6-hydroxymethyldihydropteridine diphosphokinase: folK (QPK07_00645).
9. From the product of step 7: 6-(Hydroxymethyl)-7,8-dihydropterin => Dihydropteroate. 6-(Hydroxymethyl)-7,8-dihydropterin + 4-Aminobenzoate <=> Dihydropteroate + H2O (R03066, EC 2.5.1.15). Catalysed by dihydropteroate synthase: folP (QPK07_00635), folP (QPK07_15940).
10. From the product of step 8: 6-Hydroxymethyl-7,8-dihydropterin diphosphate => Dihydropteroate. 6-Hydroxymethyl-7,8-dihydropterin diphosphate + 4-Aminobenzoate <=> Diphosphate + Dihydropteroate (R03067, EC 2.5.1.15). Catalysed by dihydropteroate synthase: folP.
11. Dihydropteroate => Dihydrofolate. ATP + Dihydropteroate + L-Glutamate <=> ADP + Orthophosphate + Dihydrofolate (R02237, EC 6.3.2.12, 6.3.2.17). Catalysed by dihydrofolate synthase / folylpolyglutamate synthase: QPK07_05265.
12. Dihydrofolate <=> Tetrahydrofolate. Tetrahydrofolate + NAD+ <=> Dihydrofolate + NADH + H+ (R00936, EC 1.5.1.3). Catalysed by dihydrofolate reductase: QPK07_05600. Alternatively: Tetrahydrofolate + NADP+ <=> Dihydrofolate + NADPH + H+ (R00939, EC 1.5.1.3). Catalysed by dihydrofolate reductase: QPK07_05600.

Molybdenum cofactor biosynthesis, GTP => molybdenum cofactor (module M00880, partly present)
1. GTP => (8S)-3',8-Cyclo-7,8-dihydroguanosine 5'-triphosphate. GTP + S-Adenosyl-L-methionine + Reduced acceptor <=> (8S)-3',8-Cyclo-7,8-dihydroguanosine 5'-triphosphate + 5'-Deoxyadenosine + L-Methionine + Acceptor (R09394, EC 4.1.99.22). Catalysed by GTP 3',8-cyclase: moaA (QPK07_13010).
2. (8S)-3',8-Cyclo-7,8-dihydroguanosine 5'-triphosphate => Precursor Z. (8S)-3',8-Cyclo-7,8-dihydroguanosine 5'-triphosphate + H2O <=> Precursor Z + Diphosphate (R11372, EC 4.6.1.17). Catalysed by cyclic pyranopterin monophosphate synthase: moaC (QPK07_03355).
3. Precursor Z => Molybdopterin. Precursor Z + 2 Thiocarboxy-[sulfur-carrier protein] <=> Molybdopterin + 2 Sulfur-carrier protein (R09395, EC 2.8.1.12). Catalysed by molybdopterin synthase catalytic subunit: QPK07_03365.
4. Molybdopterin => Adenylated molybdopterin. Reaction R09726. No gene is listed for this step.
5. Adenylated molybdopterin => Molybdoenzyme molybdenum cofactor. Adenylated molybdopterin + Molybdate <=> Molybdoenzyme molybdenum cofactor + AMP + H2O (R09735, EC 2.10.1.1). Catalysed by molybdopterin molybdotransferase: QPK07_03350, QPK07_13760.

Further reactions
7,8-Dihydroneopterin => 7,8-Dihydroxanthopterin. 7,8-Dihydroneopterin + Oxygen <=> 7,8-Dihydroxanthopterin + Formate + Glycolaldehyde (R11037, EC 1.13.11.81). Catalysed by 7,8-dihydroneopterin aldolase/epimerase/oxygenase: folB.
7,8-Dihydroneopterin <=> 7,8-Dihydromonapterin (R11073, EC 5.1.99.8). Catalysed by 7,8-dihydroneopterin aldolase/epimerase/oxygenase: folB.
Dihydrofolate <=> Folate. Dihydrofolate + NAD+ <=> Folate + NADH + H+ (R02235, EC 1.5.1.3). Catalysed by dihydrofolate reductase: QPK07_05600.
Folate => Tetrahydrofolate. Tetrahydrofolate + 2 NAD+ <=> Folate + 2 NADH + 2 H+ (R00937, EC 1.5.1.3). Catalysed by dihydrofolate reductase: QPK07_05600.
Tetrahydrofolate <=> THF-L-glutamate. ATP + Tetrahydrofolate + L-Glutamate <=> ADP + Orthophosphate + THF-L-glutamate (R00942, EC 6.3.2.17). Catalysed by dihydrofolate synthase / folylpolyglutamate synthase: QPK07_05265.
Folate => Tetrahydrofolate. Tetrahydrofolate + 2 NADP+ <=> Folate + 2 NADPH + 2 H+ (R00940, EC 1.5.1.3). Catalysed by dihydrofolate reductase: QPK07_05600.
Dihydrofolate <=> Folate. Dihydrofolate + NADP+ <=> Folate + NADPH + H+ (R02236, EC 1.5.1.3). Catalysed by dihydrofolate reductase: QPK07_05600.
7,8-Dihydrobiopterin => Tetrahydrobiopterin. Tetrahydrobiopterin + NADP+ <=> 7,8-Dihydrobiopterin + NADPH + H+ (R11765, EC 1.5.1.3). Catalysed by dihydrofolate reductase: QPK07_05600.
Chorismate => 4-Amino-4-deoxychorismate. Chorismate + L-Glutamine <=> 4-Amino-4-deoxychorismate + L-Glutamate (R01716, EC 2.6.1.85). Catalysed by para-aminobenzoate synthetase component II: QPK07_00075; para-aminobenzoate synthetase: QPK07_05360.
4-Amino-4-deoxychorismate => 4-Aminobenzoate. 4-Amino-4-deoxychorismate <=> 4-Aminobenzoate + Pyruvate (R05553, EC 4.1.3.38). Catalysed by 4-amino-4-deoxychorismate lyase: QPK07_05435.
THF-polyglutamate <=> THF-polyglutamate. ATP + THF-polyglutamate(n) + L-Glutamate <=> ADP + Orthophosphate + THF-polyglutamate(n+1) (R04241, EC 6.3.2.17). Catalysed by dihydrofolate synthase / folylpolyglutamate synthase: QPK07_05265.
